Organism: Thermophagus xiamenensis. Proteins placed by automatic annotation (unreviewed entries).

Sub-pathway: L-glutamate 5-semialdehyde from L-glutamate
Step 2 of 2: glutamate-5-semialdehyde dehydrogenase (EC 1.2.1.41). Genes: proA (SAMN05444380_10186, A0A1I1UHN8)
  L-glutamate 5-semialdehyde + phosphate + NADP(+) = L-glutamyl 5-phosphate + NADPH + H(+) [RHEA:19541]

Sub-pathway: L-proline from L-glutamate 5-semialdehyde
Step 1 of 1: pyrroline-5-carboxylate reductase (EC 1.5.1.2). Genes: proC (SAMN05444380_10188, A0A1I1UIA9)
  L-proline + NAD(+) = (S)-1-pyrroline-5-carboxylate + NADH + 2 H(+) [RHEA:14105]
  L-proline + NADP(+) = (S)-1-pyrroline-5-carboxylate + NADPH + 2 H(+) [RHEA:14109]

Not placed at a step:
Other members. Genes: SAMN05444380_11416 (A0A1I2BTE8)

Pathway: L-proline biosynthesis (amino-acid biosynthesis) in Thermophagus xiamenensis.
